L-lysine degradation via saccharopine pathway in Ornithorhynchus anatinus

Class: Amino-acid degradation. Proteins placed by automatic annotation (unreviewed entries).

Sub-pathway: glutaryl-CoA from L-lysine
Step 1 of 6: saccharopine dehydrogenase (NAD(+), L-glutamate-forming) (EC 1.5.1.9); saccharopine dehydrogenase (NADP(+), L-lysine-forming) (EC 1.5.1.8). Genes: AASS (F7E3C5)
  L-saccharopine + NAD(+) + H2O = (S)-2-amino-6-oxohexanoate + L-glutamate + NADH + H(+) [RHEA:24520]
  L-saccharopine + NADP(+) + H2O = L-lysine + 2-oxoglutarate + NADPH + H(+) [RHEA:19373]
Step 6 of 6: dihydrolipoyllysine-residue succinyltransferase (EC 2.3.1.61). Genes: DLST (A0A6I8N6A6)
  N(6)-[(R)-dihydrolipoyl]-L-lysyl-[protein] + succinyl-CoA = N(6)-[(R)-S(8)-succinyldihydrolipoyl]-L-lysyl-[protein] + CoA [RHEA:15213]
